Solute transport > carrier-mediated transport > BART superfamily > AEC family > auxin efflux transporter (PIN)
Avicennia marina, MapMan bin assignment (PLAZA 5.0)

Identifier: 24.2.5.2.1
Parent bin: Solute transport > carrier-mediated transport > BART superfamily > AEC family

Genes assigned to this bin (12):
MSTRG.4578 MSTRG.9301 MSTRG.903 MSTRG.2168 MSTRG.13591 MSTRG.19790 MSTRG.6348 MSTRG.6105 MSTRG.7623 MSTRG.24190 MSTRG.6107 MSTRG.23959
